Chromatin organisation > nucleosome remodeling > ISWI chromatin remodeling complexes > ISWI-CDD complex > component DDR
Tarenaya hassleriana, MapMan bin assignment (PLAZA 5.0)

Identifier: 12.4.2.4.1
Parent bin: Chromatin organisation > nucleosome remodeling > ISWI chromatin remodeling complexes > ISWI-CDD complex

Genes assigned to this bin (5):
- THA.LOC104805549
- THA.LOC104808322
- THA.LOC104809218
- THA.LOC104817114
- THA.LOC104823872
